EMBL GEMs Pelagicola litorisediminis CECT 8287: Transport, Outer Membrane Porin
Organism: Pelagicola litorisediminis CECT 8287
63 reactions and 3 genes.
The model file names no subsystems; reactions are grouped by the subsystem or pathway that their identifiers have in BiGG, VMH, KEGG or MetaCyc, so a group may be only a fragment of its pathway.

- 2',3'-Cyclic AMP [extracellular space] ⇌ 2',3'-Cyclic AMP [periplasm]. 23cAMP transport via diffusion (extracellular to periplasm), no gene assigned.
- 2',3'-Cyclic CMP [extracellular space] ⇌ 2',3'-Cyclic CMP [periplasm]. 23cCMP transport via diffusion (extracellular to periplasm), no gene assigned.
- 2',3'-Cyclic GMP [extracellular space] ⇌ 2',3'-Cyclic GMP [periplasm]. 23cGMP transport via diffusion (extracellular to periplasm), no gene assigned.
- 2',3'-Cyclic UMP [extracellular space] ⇌ 2',3'-Cyclic UMP [periplasm]. 23cUMP transport via diffusion (extracellular to periplasm), no gene assigned.
- 3 Hydroxyphenylacetic acid [extracellular space] ⇌ 3 Hydroxyphenylacetic acid [periplasm]. 3 hydroxyphenylacetic acid transport via diffusion extracellular to periplasm, no gene assigned.
- L-alanine-D-glutamate-meso-2,6-diaminoheptanedioate [extracellular space] ⇌ L-alanine-D-glutamate-meso-2,6-diaminoheptanedioate [periplasm]. LalaDgluMdap (tripeptide) transport via diffusion (extracellular to periplasm), no gene assigned.
- Acetate [extracellular space] ⇌ Acetate [periplasm]. Acetate transport via diffusion (extracellular to periplasm), encoded by WP_085893518.1.
- N-Acetyl-D-glucosamine(anhydrous)N-Acetylmuramic acid [extracellular space] ⇌ N-Acetyl-D-glucosamine(anhydrous)N-Acetylmuramic acid [periplasm]. GlcNAc-anhMurNAc transport via diffusion (extracellular to periplasm), no gene assigned.
- Arsenite [extracellular space] ⇌ Arsenite [periplasm]. Arsenite transport via diffusion (extracellular to periplasm), no gene assigned.
- L-Aspartate [extracellular space] ⇌ L-Aspartate [periplasm]. L-aspartate transport via diffusion (extracellular to periplasm), no gene assigned.
- Butyrate (n-C4:0) [extracellular space] ⇌ Butyrate (n-C4:0) [periplasm]. Butyrate transport via diffusion (extracellular to periplasm), encoded by WP_085893518.1.
- Calcium [extracellular space] ⇌ Calcium [periplasm]. Calcium (Ca+2) transport via diffusion (extracellular to periplasm) (EC 3.6.3.8), encoded by WP_085893518.1.
- Cadmium [extracellular space] ⇌ Cadmium [periplasm]. Cadmium (Cd+2) transport via diffusion (extracellular to periplasm), encoded by WP_085893518.1.
- Cys-Gly [extracellular space] ⇌ Cys-Gly [periplasm]. L-Cysteinylglycine transport via diffusion (extracellular to periplasm), no gene assigned.
- Chloride [extracellular space] ⇌ Chloride [periplasm]. Chloride (Cl-1) transport via diffusion (extracellular to periplasm), encoded by WP_085893518.1.
- CO2 [extracellular space] ⇌ CO2 [periplasm]. CO2 transport via diffusion (extracellular to periplasm), encoded by WP_085893518.1.
- Co2+ [extracellular space] ⇌ Co2+ [periplasm]. Cobalt (Co+2) transport via diffusion (extracellular to periplasm), encoded by WP_085893518.1.
- Cu2+ [extracellular space] ⇌ Cu2+ [periplasm]. Copper (Cu+2) transport via diffusion (extracellular to periplasm), encoded by WP_085893518.1.
- Cu+ [extracellular space] ⇌ Cu+ [periplasm]. Copper (Cu+1) transport via diffusion (extracellular to periplasm), encoded by WP_085893518.1.
- L-Cysteine [extracellular space] ⇌ L-Cysteine [periplasm]. L-cysteine transport via diffusion (extracellular to periplasm), no gene assigned.
- Cytidine [extracellular space] ⇌ Cytidine [periplasm]. Cytidine transport via diffusion (extracellular to periplasm), no gene assigned.
- Decanoate (n-C10:0) [extracellular space] ⇌ Decanoate (n-C10:0) [periplasm]. Decanoate transport via diffusion (extracellular to periplasm), no gene assigned.
- Ethanol [extracellular space] ⇌ Ethanol [periplasm]. Ethanol transport via diffusion (extracellular to periplasm), encoded by WP_085893518.1.
- Fe2+ [extracellular space] ⇌ Fe2+ [periplasm]. Iron (II) transport via diffusion (extracellular to periplasm), encoded by WP_085893518.1.
- Fe3+ [extracellular space] ⇌ Fe3+ [periplasm]. Iron (III) transport via diffusion (extracellular to periplasm), encoded by WP_085893518.1.
- Formate [extracellular space] ⇌ Formate [periplasm]. Formate transport via diffusion (extracellular to periplasm), encoded by WP_085893518.1.
- D-Galacturonate [extracellular space] ⇌ D-Galacturonate [periplasm]. D-galacturonate transport via diffusion (extracellular to periplasm), encoded by WP_085893518.1.
- D-Glucuronate [extracellular space] ⇌ D-Glucuronate [periplasm]. D-glucuronat transport via diffusion (extracellular to periplasm), encoded by WP_085893518.1.
- Glycerol [extracellular space] ⇌ Glycerol [periplasm]. Glycerol transport via diffusion (extracellular to periplasm), encoded by WP_085893518.1.
- Glycine [extracellular space] ⇌ Glycine [periplasm]. Glycine transport via diffusion (extracellular to periplasm), no gene assigned.
- Reduced glutathione [extracellular space] ⇌ Reduced glutathione [periplasm]. Glutathione transport via diffusion (extracellular to periplasm), no gene assigned.
- H2O [extracellular space] ⇌ H2O [periplasm]. H2O transport via diffusion (extracellular to periplasm), encoded by WP_085892341.1 or WP_085893347.1 or WP_085893518.1 (can also be spontaneous).
- H2 [extracellular space] ⇌ H2 [periplasm]. Hydrogen transport via diffusion (extracellular to periplasm), encoded by WP_085893518.1.
- H+ [extracellular space] ⇌ H+ [periplasm]. Proton transport via diffusion (extracellular to periplasm), encoded by WP_085893518.1.
- Hexanoate (n-C6:0) [extracellular space] ⇌ Hexanoate (n-C6:0) [periplasm]. Hexanoate transport via diffusion (extracellular to periplasm), no gene assigned.
- Hypoxanthine [extracellular space] ⇌ Hypoxanthine [periplasm]. Hypoxanthine transport via diffusion (extracellular to periplasm), encoded by WP_085893518.1.
- L-Isoleucine [extracellular space] ⇌ L-Isoleucine [periplasm]. L-isoleucine transport via diffusion (extracellular to periplasm), encoded by WP_085893518.1.
- Potassium [extracellular space] ⇌ Potassium [periplasm]. Potassium transport via diffusion (extracellular to periplasm), encoded by WP_085893518.1.
- L-Leucine [extracellular space] ⇌ L-Leucine [periplasm]. L-leucine transport via diffusion (extracellular to periplasm), encoded by WP_085893518.1.
- L-Lysine [extracellular space] ⇌ L-Lysine [periplasm]. L-lysine transport via diffusion (extracellular to periplasm), encoded by WP_085893518.1.
- Methanol [extracellular space] ⇌ Methanol [periplasm]. Methanol transport via diffusion (extracellular to periplasm), encoded by WP_085893518.1.
- L-Methionine [extracellular space] ⇌ L-Methionine [periplasm]. L-methionine transport via diffusion (extracellular to periplasm), no gene assigned.
- Magnesium [extracellular space] ⇌ Magnesium [periplasm]. Magnesium (Mg+2) transport via diffusion (extracellular to periplasm), encoded by WP_085893518.1.
- Mn2+ [extracellular space] ⇌ Mn2+ [periplasm]. Manganese (Mn+2) transport via diffusion (extracellular to periplasm), encoded by WP_085893518.1.
- Molybdate [extracellular space] ⇌ Molybdate [periplasm]. Molybdate transport via diffusion (extracellular to periplasm), encoded by WP_085893518.1.
- Sodium [extracellular space] ⇌ Sodium [periplasm]. Sodium transport via diffusion (extracellular to periplasm), encoded by WP_085893518.1.
- Ammonium [extracellular space] ⇌ Ammonium [periplasm]. Ammonia transport via diffusion (extracellular to periplasm), encoded by WP_085893518.1 (can also be spontaneous).
- Nickel [extracellular space] ⇌ Nickel [periplasm]. Nickel transport via diffusion (extracellular to periplasm), encoded by WP_085893518.1.
- Nitrite [extracellular space] ⇌ Nitrite [periplasm]. Nitrite transport via diffusion (extracellular to periplasm), encoded by WP_085893518.1.
- Nitrate [extracellular space] ⇌ Nitrate [periplasm]. Nitrate transport via diffusion (extracellular to periplasm), encoded by WP_085893518.1.
- Octanoate (n-C8:0) [extracellular space] ⇌ Octanoate (n-C8:0) [periplasm]. Octanoate transport via diffusion (extracellular to periplasm), no gene assigned.
- Phosphate [extracellular space] ⇌ Phosphate [periplasm]. Phosphate transport via diffusion (extracellular to periplasm), encoded by WP_085893518.1.
- Propionate (n-C3:0) [extracellular space] ⇌ Propionate (n-C3:0) [periplasm]. Propionate transport via diffusion, encoded by WP_085893518.1.
- L-Prolinylglycine [extracellular space] ⇌ L-Prolinylglycine [periplasm]. L-Prolinylglycine transport via diffusion (extracellular to periplasm), no gene assigned.
- L-Proline [extracellular space] ⇌ L-Proline [periplasm]. L-proline transport via diffusion (extracellular to periplasm), no gene assigned.
- Pyruvate [extracellular space] ⇌ Pyruvate [periplasm]. Pyruvate transport via diffusion (extracellular to periplasm), encoded by WP_085893518.1.
- D-Ribose [extracellular space] ⇌ D-Ribose [periplasm]. Ribose transport via diffusion (extracellular to periplasm), no gene assigned.
- Sulfate [extracellular space] ⇌ Sulfate [periplasm]. Sulfate transport via diffusion (extracellular to periplasm), encoded by WP_085893518.1.
- Spermidine [extracellular space] ⇌ Spermidine [periplasm]. Spermidine transport via diffusion (extracellular to periplasm), no gene assigned.
- D-tartrate [extracellular space] ⇌ D-tartrate [periplasm]. D-tartrate transport via diffusion (extracellular to periplasm), no gene assigned.
- Taurine [extracellular space] ⇌ Taurine [periplasm]. Taurine transport via diffusion (extracellular to periplasm), encoded by WP_085893518.1.
- L-Valine [extracellular space] ⇌ L-Valine [periplasm]. L-valine transport via diffusion (extracellular to periplasm), encoded by WP_085893518.1.
- Zinc [extracellular space] ⇌ Zinc [periplasm]. Zinc (Zn+2) transport via diffusion (extracellular to periplasm), encoded by WP_085893518.1.